16bestgem Fistulifera solaris: mevalonate pathway IV (archaea)
Organism: Fistulifera solaris
5 reactions and 22 genes.

1. hydroxymethylglutaryl-CoA reductase (NADPH)
   2 NADP+ + CoA + (R)-mevalonate ⇌ 2 H+ + 2 NADPH + (S)-3-hydroxy-3-methylglutaryl-CoA  (cytosol)
   Genes: FisN_7Lh284 and FisN_7Hh284

2. hydroxymethylglutaryl-CoA synthase
   acetoacetyl-CoA + H2O + acetyl-CoA ⇌ H+ + CoA + (S)-3-hydroxy-3-methylglutaryl-CoA  (cytosol)
   Genes: (FisN_4Lh004 and FisN_4Hh004) or (FisN_16Hu006) or (FisN_17Lh036 and FisN_17Hh036)

3. acetyl-CoA acyltransferase 2
   2 acetyl-CoA ⇌ acetoacetyl-CoA + CoA  (cytosol)
   Genes: (FisN_16Hh157 and FisN_16Lh157) or (FisN_21Hh275 and FisN_21Lh275) or (FisN_20Hh178 and FisN_20Lh178) or (FisN_10Lh167 and FisN_10Hh167) or (FisN_26Lh168 and FisN_26Hh168)

4. Isopentenyl-diphosphate delta3-delta2-isomerase
   3-methylbut-3-en-1-yl diphosphate ⇌ prenyl diphosphate  (cytosol)
   Genes: FisN_21Hh247 and FisN_21Lh247

5. mevalonate kinase
   (R)-mevalonate + ATP ⇌ H+ + (R)-5-phosphomevalonate + ADP  (cytosol)
   Genes: (FisN_13Hu201) or (FisN_29Hh065 and FisN_29Lh065)